Menaquinone biosynthesis in Hydrogenibacillus schlegelii

Class: Quinol/quinone metabolism. Proteins placed by automatic annotation (unreviewed entries).

Sub-pathway: menaquinol from 1,4-dihydroxy-2-naphthoate
Step 2 of 2: demethylmenaquinone methyltransferase (EC 2.1.1.163). Genes: menG (SA87_11650, A0A132NBM5)
  a 2-demethylmenaquinol + S-adenosyl-L-methionine = a menaquinol + S-adenosyl-L-homocysteine + H(+) [RHEA:42640]

Not placed at a step:
Member: aminodeoxyfutalosine synthase (EC 2.5.1.120). Genes: mqnE (SA87_02370, A0A132NCK7)
  3-[(1-carboxyvinyl)-oxy]benzoate + S-adenosyl-L-methionine + H2O = 6-amino-6-deoxyfutalosine + hydrogencarbonate + L-methionine + H(+) [RHEA:33075]
Member: cyclic dehypoxanthinyl futalosine synthase (EC 1.21.98.1). Genes: mqnC (SA87_04110, A0A132N838)
  dehypoxanthine futalosine + S-adenosyl-L-methionine = cyclic dehypoxanthinylfutalosinate + 5'-deoxyadenosine + L-methionine + H(+) [RHEA:33083]
Member: chorismate dehydratase (EC 4.2.1.151). Genes: mqnA (SA87_11635, A0A132NB22)
  chorismate = 3-[(1-carboxyvinyl)-oxy]benzoate + H2O [RHEA:40051]
